Guanine degradation in Falco tinnunculus

Class: Purine metabolism. Proteins placed by automatic annotation (unreviewed entries).

Sub-pathway: xanthine from guanine
Step 1 of 1: guanine deaminase (EC 3.5.4.3). Genes: ENSFTIG00000001419.1 (A0A8C4TT01)
  guanine + H2O + H(+) = xanthine + NH4(+) [RHEA:14665]
